# beta-Alanine metabolism - Vulpes lagopus (Arctic fox)
KEGG pathway vlg00410
Organism: Vulpes lagopus (Arctic fox) (Eukaryotes > Animals > Mammals > Carnivora)
The steps and any description are KEGG's general ones. This genome's genes are matched to them by orthology.
Class: Metabolism > Metabolism of other amino acids

## Pyrimidine degradation, uracil => beta-alanine, thymine => 3-aminoisobutanoate (module M00046, complete in this genome)
1) Uracil <=> 5,6-Dihydrouracil. 5,6-Dihydrouracil + NADP+ <=> Uracil + NADPH + H+ (R00978, EC 1.3.1.2). Catalysed by dihydropyrimidine dehydrogenase (NADP+): DPYD (121487181).
2) 5,6-Dihydrouracil <=> 3-Ureidopropionate. 5,6-Dihydrouracil + H2O <=> 3-Ureidopropionate (R02269, EC 3.5.2.2). Catalysed by dihydropyrimidinase: DPYS (121499140).
3) 3-Ureidopropionate <=> beta-Alanine. 3-Ureidopropionate + H2O <=> beta-Alanine + CO2 + Ammonia (R00905, EC 3.5.1.6). Catalysed by beta-ureidopropionase: UPB1 (121475374).
4) New starting compound: Thymine => (R)-5,6-Dihydrothymine. (R)-5,6-Dihydrothymine + NADP+ <=> Thymine + NADPH + H+ (R01415, EC 1.3.1.2). Catalysed by dihydropyrimidine dehydrogenase (NADP+): DPYD.
5) (R)-5,6-Dihydrothymine => (R)-3-Ureidoisobutyrate. (R)-5,6-Dihydrothymine + H2O <=> (R)-3-Ureidoisobutyrate (R03055, EC 3.5.2.2). Catalysed by dihydropyrimidinase: DPYS.
6) (R)-3-Ureidoisobutyrate => (R)-3-Amino-2-methylpropanoate. (R)-3-Ureidoisobutyrate + H2O <=> (R)-3-Amino-2-methylpropanoate + CO2 + Ammonia (R04666, EC 3.5.1.6). Catalysed by beta-ureidopropionase: UPB1.

## Malonate semialdehyde pathway, propanoyl-CoA => acetyl-CoA (module M00013, partly present)
1) Propanoyl-CoA <=> Propenoyl-CoA. Electron-transferring flavoprotein + Propanoyl-CoA <=> Reduced electron-transferring flavoprotein + Propenoyl-CoA (R04432, EC 1.3.8.1). Catalysed by butyryl-CoA dehydrogenase: ACADS (121475785). Alternatively: Propanoyl-CoA + Oxygen <=> Propenoyl-CoA + Hydrogen peroxide (R12356, EC 1.3.3.6). Catalysed by acyl-CoA oxidase: ACOX3 (121489131), ACOX1 (121473843).
2) Propenoyl-CoA <=> 3-Hydroxypropionyl-CoA. 3-Hydroxypropionyl-CoA <=> Propenoyl-CoA + H2O (R03045, EC 4.2.1.17). Catalysed by enoyl-CoA hydratase: ECHS1 (121484369); enoyl-CoA hydratase / 3-hydroxyacyl-CoA dehydrogenase / 3,2-trans-enoyl-CoA isomerase: EHHADH (121477417); enoyl-CoA hydratase / long-chain 3-hydroxyacyl-CoA dehydrogenase: HADHA (121490718).
3) 3-Hydroxypropionyl-CoA <=> 3-Hydroxypropanoate. 3-Hydroxypropanoate + CoA <=> 3-Hydroxypropionyl-CoA + H2O (R03158, EC 3.1.2.4). Catalysed by 3-hydroxyisobutyryl-CoA hydrolase: HIBCH (121480578).
4) 3-Hydroxypropanoate <=> 3-Oxopropanoate. Reaction R01608. No gene is listed for this step.
5) 3-Oxopropanoate => Acetyl-CoA. 3-Oxopropanoate + CoA + NAD+ <=> Acetyl-CoA + CO2 + NADH + H+ (R00705, EC 1.2.1.18, 1.2.1.27). Catalysed by malonate-semialdehyde dehydrogenase (acetylating) / methylmalonate-semialdehyde dehydrogenase: ALDH6A1 (121493321). Alternatively: 3-Oxopropanoate + CoA + NADP+ <=> Acetyl-CoA + CO2 + NADPH + H+ (R00706, EC 1.2.1.18). Catalysed by malonate-semialdehyde dehydrogenase (acetylating) / methylmalonate-semialdehyde dehydrogenase: ALDH6A1.

## Further reactions
beta-Alanine <=> 3-Oxopropanoate. beta-Alanine + 2-Oxoglutarate <=> 3-Oxopropanoate + L-Glutamate (R00908, EC 2.6.1.19). Catalysed by 4-aminobutyrate aminotransferase / (S)-3-amino-2-methylpropionate transaminase: ABAT (121487327).
beta-Alanine <=> beta-Alanyl-L-lysine. ATP + L-Lysine + beta-Alanine <=> ADP + Orthophosphate + beta-Alanyl-L-lysine (R00910, EC 6.3.2.11). Catalysed by carnosine synthase: CARNS1 (121472179).
beta-Alanine => beta-Alanyl-L-arginine. ATP + L-Arginine + beta-Alanine <=> ADP + Orthophosphate + beta-Alanyl-L-arginine (R00912, EC 6.3.2.11). Catalysed by carnosine synthase: CARNS1.
beta-Alanine => Carnosine. ATP + L-Histidine + beta-Alanine <=> ADP + Orthophosphate + Carnosine (R01164, EC 6.3.2.11). Catalysed by carnosine synthase: CARNS1.
Carnosine => beta-Alanine + L-Histidine. Carnosine + H2O <=> beta-Alanine + L-Histidine (R01166, EC 3.4.13.18, 3.4.13.20). Catalysed by beta-Ala-His dipeptidase: CNDP1 (121482003); cytosolic nonspecific dipeptidase: CNDP2 (121482006).
beta-Alanine => beta-Alanyl-N(pi)-methyl-L-histidine. ATP + N(pi)-Methyl-L-histidine + beta-Alanine <=> ADP + Orthophosphate + beta-Alanyl-N(pi)-methyl-L-histidine (R03286, EC 6.3.2.11). Catalysed by carnosine synthase: CARNS1.
beta-Alanyl-N(pi)-methyl-L-histidine => beta-Alanine. beta-Alanyl-N(pi)-methyl-L-histidine + H2O <=> beta-Alanine + N(pi)-Methyl-L-histidine (R03288, EC 3.4.13.20). Catalysed by beta-Ala-His dipeptidase: CNDP1.
L-Aspartate => beta-Alanine. L-Aspartate <=> beta-Alanine + CO2 (R00489, EC 4.1.1.11, 4.1.1.15). Catalysed by glutamate decarboxylase: 121481890, GAD2 (121496657), GAD1 (121501465); sulfinoalanine decarboxylase / aspartate 1-decarboxylase: CSAD (121480359), GADL1 (121478560).
Malonyl-CoA => Acetyl-CoA. Malonyl-CoA <=> Acetyl-CoA + CO2 (R00233, EC 4.1.1.9). Catalysed by malonyl-CoA decarboxylase: MLYCD (121500139).
Spermine => Spermidine + 3-Aminopropanal. Spermine + Oxygen + H2O <=> Spermidine + 3-Aminopropanal + Hydrogen peroxide (R09076, EC 1.5.3.16). Catalysed by spermine oxidase: SMOX (121478379).
3-Aminopropanal => beta-Alanine. 3-Aminopropanal + NAD+ + H2O <=> beta-Alanine + NADH + H+ (R00904, EC 1.2.1.3, 1.2.1.5). Catalysed by aldehyde dehydrogenase (NAD+): 121482369, ALDH2 (121475533), ALDH3A2 (121499491), ALDH1B1 (121495509), ALDH16A1 (121484865); aldehyde dehydrogenase (NAD(P)+): ALDH3B2 (121471768), ALDH3B1 (121472236), ALDH3A1 (121499492); aldehyde dehydrogenase family 9 member A1: ALDH9A1 (121471727); aldehyde dehydrogenase family 7 member A1: ALDH7A1 (121494986).
4-Aminobutyraldehyde => 4-Aminobutanoate. 4-Aminobutyraldehyde + NAD+ + H2O <=> 4-Aminobutanoate + NADH + H+ (R02549, EC 1.2.1.3). Catalysed by aldehyde dehydrogenase (NAD+): 121482369, ALDH2, ALDH3A2, ALDH1B1, ALDH16A1; aldehyde dehydrogenase family 9 member A1: ALDH9A1; aldehyde dehydrogenase family 7 member A1: ALDH7A1.
1,3-Diaminopropane => 3-Aminopropanal. 1,3-Diaminopropane + Oxygen + H2O <=> 3-Aminopropanal + Ammonia + Hydrogen peroxide (R03139, EC 1.4.3.21). Catalysed by primary-amine oxidase: 121472881.

## Compounds on the reference map, across all species
Acetyl-CoA; L-Aspartate; Malonyl-CoA; beta-Alanine; Propanoyl-CoA; Uracil; L-Histidine; 3-Oxopropanoate; Spermidine; 4-Aminobutanoate; Malonate; Carnosine; 5,6-Dihydrouracil; 4-Aminobutyraldehyde; Spermine; Propynoate; Pantothenate; Propenoyl-CoA; 1,3-Diaminopropane; 3-Hydroxypropanoate; N-Acetyl-beta-alanine; beta-Alanyl-N(pi)-methyl-L-histidine; beta-Alanyl-CoA; 3-Ureidopropionate; D-4'-Phosphopantothenate; Quinolinate; beta-Alanyl-L-arginine; beta-Alanyl-L-lysine; 3-Aminopropanal; 3-Hydroxypropionyl-CoA; beta-Nitropropanoate; 3-Aminopropiononitrile

## Modules complete in this genome
Pyrimidine degradation, uracil => beta-alanine, thymine => 3-aminoisobutanoate (M00046)

## Related pathways
Fatty acid biosynthesis; Pyrimidine metabolism; Alanine, aspartate and glutamate metabolism; Arginine and proline metabolism; Propanoate metabolism; Pantothenate and CoA biosynthesis
